CTP biosynthesis via de novo pathway in Acinetobacter rudis CIP 110305

Class: Pyrimidine metabolism. Proteins placed by automatic annotation (unreviewed entries).

Sub-pathway: UDP from UMP (UMPK route)
Step 1 of 1: UMP kinase (EC 2.7.4.22). Genes: pyrH (F945_02254, S3MZU3)
  UMP + ATP = UDP + ADP [RHEA:24400]

Sub-pathway: CTP from UDP
Step 2 of 2: CTP synthase (glutamine hydrolyzing) (EC 6.3.4.2). Genes: pyrG (F945_02372, S3NZK6)
  UTP + L-glutamine + ATP + H2O = CTP + L-glutamate + ADP + phosphate + 2 H(+) [RHEA:26426]
  UTP + NH4(+) + ATP = CTP + ADP + phosphate + 2 H(+) [RHEA:16597]
  L-glutamine + H2O = L-glutamate + NH4(+) [RHEA:15889]
